A KEGG organism pathway
Organism: Bacillus zhangzhouensis (Prokaryotes > Bacteria > Bacilli > Bacillus)
Derived from the reference map by orthology, which does not show that the pathway is active here.
Only part of this genome's gene assignments is listed here.

[Reactions]
* 4-Methylcatechol => 2-Hydroxy-5-methyl-cis,cis-muconic semialdehyde. 4-Methylcatechol + Oxygen <=> 2-Hydroxy-5-methyl-cis,cis-muconic semialdehyde (R05295, EC 1.13.11.2). Catalysed by catechol 2,3-dioxygenase: NF868_16250.
* 2-Hydroxy-5-methyl-cis,cis-muconate <=> 2-Oxo-5-methyl-cis-muconate (R05389, EC 5.3.2.6). Catalysed by 4-oxalocrotonate tautomerase: NF868_15730.
* 2,3-Dihydroxytoluene => 2-Hydroxy-6-keto-2,4-heptadienoate. 2,3-Dihydroxytoluene + Oxygen <=> 2-Hydroxy-6-keto-2,4-heptadienoate (R04089, EC 1.13.11.2). Catalysed by catechol 2,3-dioxygenase: NF868_16250.

The pathway described above: Xylene degradation - Bacillus zhangzhouensis
KEGG pathway bzh00622
Class: Metabolism > Xenobiotics biodegradation and metabolism
